RNA biosynthesis > DNA-dependent RNA polymerase (Pol) complexes > Pol I-V shared regulatory components > subunit 10
Brassica rapa, MapMan bin assignment (PLAZA 5.0)

Identifier: 15.1.6.8
Parent bin: RNA biosynthesis > DNA-dependent RNA polymerase (Pol) complexes > Pol I-V shared regulatory components

Genes assigned to this bin (3):
- BraA08t35261Z
- BraA06t24008Z
- BraA01t03189Z
